# Fatty acid biosynthesis - Photorhabdus asymbiotica
KEGG pathway pay00061
Organism: Photorhabdus asymbiotica (Prokaryotes > Bacteria > Enterobacteria > Photorhabdus)
Derived from the reference map by orthology, which does not show that the pathway is active here.
Class: Metabolism > Lipid metabolism

## Fatty acid biosynthesis, elongation (module M00083, complete in this genome)
1) Acetyl-[acyl-carrier protein] + Malonyl-[acyl-carrier protein] => Acetoacetyl-[acp]. Acetyl-[acyl-carrier protein] + Malonyl-[acyl-carrier protein] <=> Acetoacetyl-[acp] + CO2 + Acyl-carrier protein (R04355, EC 2.3.1.179, 2.3.1.41). Catalysed by 3-oxoacyl-[acyl-carrier-protein] synthase I: fabB (PAU_01438); 3-oxoacyl-[acyl-carrier-protein] synthase II: fabF (PAU_04156), fabF (PAU_01706), PAU_02671.
2) Acetoacetyl-[acp] <=> (3R)-3-Hydroxybutanoyl-[acyl-carrier protein]. (3R)-3-Hydroxybutanoyl-[acyl-carrier protein] + NADP+ <=> Acetoacetyl-[acp] + NADPH + H+ (R04533, EC 1.1.1.100). Catalysed by 3-oxoacyl-[acyl-carrier protein] reductase: fabG (PAU_04158), PAU_02901, fabG (PAU_01704), PAU_03776, PAU_02257.
3) (3R)-3-Hydroxybutanoyl-[acyl-carrier protein] <=> But-2-enoyl-[acyl-carrier protein]. (3R)-3-Hydroxybutanoyl-[acyl-carrier protein] <=> But-2-enoyl-[acyl-carrier protein] + H2O (R04428, EC 4.2.1.59). Catalysed by 3-hydroxyacyl-[acyl-carrier protein] dehydratase / trans-2-decenoyl-[acyl-carrier protein] isomerase: fabA (PAU_02747); 3-hydroxyacyl-[acyl-carrier-protein] dehydratase: fabZ (PAU_00655).
4) But-2-enoyl-[acyl-carrier protein] <=> Butyryl-[acp]. Butyryl-[acp] + NAD+ <=> But-2-enoyl-[acyl-carrier protein] + NADH + H+ (R04429, EC 1.3.1.9). Catalysed by enoyl-[acyl-carrier protein] reductase I: fabI (PAU_01942). Alternatively: Butyryl-[acp] + NADP+ <=> But-2-enoyl-[acyl-carrier protein] + NADPH + H+ (R04430, EC 1.3.1.10). Catalysed by enoyl-[acyl-carrier protein] reductase I: fabI.
5) Butyryl-[acp] + Malonyl-[acyl-carrier protein] => 3-Oxohexanoyl-[acp]. Butyryl-[acp] + Malonyl-[acyl-carrier protein] <=> 3-Oxohexanoyl-[acp] + CO2 + Acyl-carrier protein (R04952, EC 2.3.1.179, 2.3.1.41). Catalysed by 3-oxoacyl-[acyl-carrier-protein] synthase I: fabB; 3-oxoacyl-[acyl-carrier-protein] synthase II: fabF, PAU_02671.
6) 3-Oxohexanoyl-[acp] <=> (3R)-3-Hydroxyhexanoyl-[acyl-carrier protein]. (3R)-3-Hydroxyhexanoyl-[acyl-carrier protein] + NADP+ <=> 3-Oxohexanoyl-[acp] + NADPH + H+ (R04953, EC 1.1.1.100). Catalysed by 3-oxoacyl-[acyl-carrier protein] reductase: fabG, PAU_02901, PAU_03776, PAU_02257.
7) (3R)-3-Hydroxyhexanoyl-[acyl-carrier protein] <=> trans-Hex-2-enoyl-[acp]. (3R)-3-Hydroxyhexanoyl-[acyl-carrier protein] <=> trans-Hex-2-enoyl-[acp] + H2O (R04954, EC 4.2.1.59). Catalysed by 3-hydroxyacyl-[acyl-carrier protein] dehydratase / trans-2-decenoyl-[acyl-carrier protein] isomerase: fabA; 3-hydroxyacyl-[acyl-carrier-protein] dehydratase: fabZ.
8) trans-Hex-2-enoyl-[acp] <=> Hexanoyl-[acp]. Hexanoyl-[acp] + NAD+ <=> trans-Hex-2-enoyl-[acp] + NADH + H+ (R04955, EC 1.3.1.9). Catalysed by enoyl-[acyl-carrier protein] reductase I: fabI. Alternatively: Hexanoyl-[acp] + NADP+ <=> trans-Hex-2-enoyl-[acp] + NADPH + H+ (R04956, EC 1.3.1.10). Catalysed by enoyl-[acyl-carrier protein] reductase I: fabI.
9) Hexanoyl-[acp] + Malonyl-[acyl-carrier protein] => 3-Oxooctanoyl-[acp]. Hexanoyl-[acp] + Malonyl-[acyl-carrier protein] <=> 3-Oxooctanoyl-[acp] + CO2 + Acyl-carrier protein (R04957, EC 2.3.1.179, 2.3.1.41). Catalysed by 3-oxoacyl-[acyl-carrier-protein] synthase I: fabB; 3-oxoacyl-[acyl-carrier-protein] synthase II: fabF, PAU_02671.
10) 3-Oxooctanoyl-[acp] <=> (3R)-3-Hydroxyoctanoyl-[acyl-carrier protein]. (3R)-3-Hydroxyoctanoyl-[acyl-carrier protein] + NADP+ <=> 3-Oxooctanoyl-[acp] + NADPH + H+ (R04536, EC 1.1.1.100). Catalysed by 3-oxoacyl-[acyl-carrier protein] reductase: fabG, PAU_02901, PAU_03776, PAU_02257.
11) (3R)-3-Hydroxyoctanoyl-[acyl-carrier protein] <=> trans-Oct-2-enoyl-[acp]. (3R)-3-Hydroxyoctanoyl-[acyl-carrier protein] <=> trans-Oct-2-enoyl-[acp] + H2O (R04537, EC 4.2.1.59). Catalysed by 3-hydroxyacyl-[acyl-carrier protein] dehydratase / trans-2-decenoyl-[acyl-carrier protein] isomerase: fabA; 3-hydroxyacyl-[acyl-carrier-protein] dehydratase: fabZ.
12) trans-Oct-2-enoyl-[acp] <=> Octanoyl-[acp]. Octanoyl-[acp] + NAD+ <=> trans-Oct-2-enoyl-[acp] + NADH + H+ (R04958, EC 1.3.1.9). Catalysed by enoyl-[acyl-carrier protein] reductase I: fabI. Alternatively: Octanoyl-[acp] + NADP+ <=> trans-Oct-2-enoyl-[acp] + NADPH + H+ (R04959, EC 1.3.1.10). Catalysed by enoyl-[acyl-carrier protein] reductase I: fabI.
13) Octanoyl-[acp] + Malonyl-[acyl-carrier protein] => 3-Oxodecanoyl-[acp]. Octanoyl-[acp] + Malonyl-[acyl-carrier protein] <=> 3-Oxodecanoyl-[acp] + CO2 + Acyl-carrier protein (R04960, EC 2.3.1.179, 2.3.1.41). Catalysed by 3-oxoacyl-[acyl-carrier-protein] synthase I: fabB; 3-oxoacyl-[acyl-carrier-protein] synthase II: fabF, PAU_02671.
14) 3-Oxodecanoyl-[acp] <=> (3R)-3-Hydroxydecanoyl-[acyl-carrier protein]. (3R)-3-Hydroxydecanoyl-[acyl-carrier protein] + NADP+ <=> 3-Oxodecanoyl-[acp] + NADPH (R04534, EC 1.1.1.100). Catalysed by 3-oxoacyl-[acyl-carrier protein] reductase: fabG, PAU_02901, PAU_03776, PAU_02257.
15) (3R)-3-Hydroxydecanoyl-[acyl-carrier protein] <=> trans-Dec-2-enoyl-[acp]. (3R)-3-Hydroxydecanoyl-[acyl-carrier protein] <=> trans-Dec-2-enoyl-[acp] + H2O (R04535, EC 4.2.1.59). Catalysed by 3-hydroxyacyl-[acyl-carrier protein] dehydratase / trans-2-decenoyl-[acyl-carrier protein] isomerase: fabA; 3-hydroxyacyl-[acyl-carrier-protein] dehydratase: fabZ.
16) trans-Dec-2-enoyl-[acp] <=> Decanoyl-[acp]. Decanoyl-[acp] + NAD+ <=> trans-Dec-2-enoyl-[acp] + NADH + H+ (R04961, EC 1.3.1.9). Catalysed by enoyl-[acyl-carrier protein] reductase I: fabI. Alternatively: Decanoyl-[acp] + NADP+ <=> trans-Dec-2-enoyl-[acp] + NADPH + H+ (R04962, EC 1.3.1.10). Catalysed by enoyl-[acyl-carrier protein] reductase I: fabI.
17) Decanoyl-[acp] + Malonyl-[acyl-carrier protein] => 3-Oxododecanoyl-[acp]. Decanoyl-[acp] + Malonyl-[acyl-carrier protein] <=> 3-Oxododecanoyl-[acp] + CO2 + Acyl-carrier protein (R04963, EC 2.3.1.179, 2.3.1.41). Catalysed by 3-oxoacyl-[acyl-carrier-protein] synthase I: fabB; 3-oxoacyl-[acyl-carrier-protein] synthase II: fabF, PAU_02671.
18) 3-Oxododecanoyl-[acp] <=> (3R)-3-Hydroxydodecanoyl-[acyl-carrier protein]. (3R)-3-Hydroxydodecanoyl-[acyl-carrier protein] + NADP+ <=> 3-Oxododecanoyl-[acp] + NADPH + H+ (R04964, EC 1.1.1.100). Catalysed by 3-oxoacyl-[acyl-carrier protein] reductase: fabG, PAU_02901, PAU_03776, PAU_02257.
19) (3R)-3-Hydroxydodecanoyl-[acyl-carrier protein] <=> trans-Dodec-2-enoyl-[acp]. (3R)-3-Hydroxydodecanoyl-[acyl-carrier protein] <=> trans-Dodec-2-enoyl-[acp] + H2O (R04965, EC 4.2.1.59). Catalysed by 3-hydroxyacyl-[acyl-carrier protein] dehydratase / trans-2-decenoyl-[acyl-carrier protein] isomerase: fabA; 3-hydroxyacyl-[acyl-carrier-protein] dehydratase: fabZ.
20) trans-Dodec-2-enoyl-[acp] <=> Dodecanoyl-[acyl-carrier protein]. Dodecanoyl-[acyl-carrier protein] + NAD+ <=> trans-Dodec-2-enoyl-[acp] + NADH + H+ (R04724, EC 1.3.1.9). Catalysed by enoyl-[acyl-carrier protein] reductase I: fabI. Alternatively: Dodecanoyl-[acyl-carrier protein] + NADP+ <=> trans-Dodec-2-enoyl-[acp] + NADPH + H+ (R04725, EC 1.3.1.10). Catalysed by enoyl-[acyl-carrier protein] reductase I: fabI.
21) Dodecanoyl-[acyl-carrier protein] + Malonyl-[acyl-carrier protein] => 3-Oxotetradecanoyl-[acp]. Dodecanoyl-[acyl-carrier protein] + Malonyl-[acyl-carrier protein] <=> 3-Oxotetradecanoyl-[acp] + CO2 + Acyl-carrier protein (R04726, EC 2.3.1.179, 2.3.1.41). Catalysed by 3-oxoacyl-[acyl-carrier-protein] synthase I: fabB; 3-oxoacyl-[acyl-carrier-protein] synthase II: fabF, PAU_02671.
22) 3-Oxotetradecanoyl-[acp] <=> (3R)-3-Hydroxytetradecanoyl-[acyl-carrier protein]. (3R)-3-Hydroxytetradecanoyl-[acyl-carrier protein] + NADP+ <=> 3-Oxotetradecanoyl-[acp] + NADPH + H+ (R04566, EC 1.1.1.100). Catalysed by 3-oxoacyl-[acyl-carrier protein] reductase: fabG, PAU_02901, PAU_03776, PAU_02257.
23) (3R)-3-Hydroxytetradecanoyl-[acyl-carrier protein] <=> trans-Tetradec-2-enoyl-[acp]. (3R)-3-Hydroxytetradecanoyl-[acyl-carrier protein] <=> trans-Tetradec-2-enoyl-[acp] + H2O (R04568, EC 4.2.1.59). Catalysed by 3-hydroxyacyl-[acyl-carrier protein] dehydratase / trans-2-decenoyl-[acyl-carrier protein] isomerase: fabA; 3-hydroxyacyl-[acyl-carrier-protein] dehydratase: fabZ.
24) trans-Tetradec-2-enoyl-[acp] <=> Tetradecanoyl-[acp]. Tetradecanoyl-[acp] + NAD+ <=> trans-Tetradec-2-enoyl-[acp] + NADH + H+ (R04966, EC 1.3.1.9). Catalysed by enoyl-[acyl-carrier protein] reductase I: fabI. Alternatively: Tetradecanoyl-[acp] + NADP+ <=> trans-Tetradec-2-enoyl-[acp] + NADPH + H+ (R04967, EC 1.3.1.10). Catalysed by enoyl-[acyl-carrier protein] reductase I: fabI.
25) Tetradecanoyl-[acp] + Malonyl-[acyl-carrier protein] => 3-Oxohexadecanoyl-[acp]. Tetradecanoyl-[acp] + Malonyl-[acyl-carrier protein] <=> 3-Oxohexadecanoyl-[acp] + CO2 + Acyl-carrier protein (R04968, EC 2.3.1.179, 2.3.1.41). Catalysed by 3-oxoacyl-[acyl-carrier-protein] synthase I: fabB; 3-oxoacyl-[acyl-carrier-protein] synthase II: fabF, PAU_02671.
26) 3-Oxohexadecanoyl-[acp] <=> (3R)-3-Hydroxypalmitoyl-[acyl-carrier protein]. (3R)-3-Hydroxypalmitoyl-[acyl-carrier protein] + NADP+ <=> 3-Oxohexadecanoyl-[acp] + NADPH + H+ (R04543, EC 1.1.1.100). Catalysed by 3-oxoacyl-[acyl-carrier protein] reductase: fabG, PAU_02901, PAU_03776, PAU_02257.
27) (3R)-3-Hydroxypalmitoyl-[acyl-carrier protein] <=> trans-Hexadec-2-enoyl-[acp]. (3R)-3-Hydroxypalmitoyl-[acyl-carrier protein] <=> trans-Hexadec-2-enoyl-[acp] + H2O (R04544, EC 4.2.1.59). Catalysed by 3-hydroxyacyl-[acyl-carrier protein] dehydratase / trans-2-decenoyl-[acyl-carrier protein] isomerase: fabA; 3-hydroxyacyl-[acyl-carrier-protein] dehydratase: fabZ.
28) trans-Hexadec-2-enoyl-[acp] <=> Hexadecanoyl-[acp]. Hexadecanoyl-[acp] + NAD+ <=> trans-Hexadec-2-enoyl-[acp] + NADH + H+ (R04969, EC 1.3.1.9). Catalysed by enoyl-[acyl-carrier protein] reductase I: fabI. Alternatively: Hexadecanoyl-[acp] + NADP+ <=> trans-Hexadec-2-enoyl-[acp] + NADPH + H+ (R04970, EC 1.3.1.10). Catalysed by enoyl-[acyl-carrier protein] reductase I: fabI.

## Fatty acid biosynthesis, initiation (module M00082, complete in this genome)
1) Acetyl-CoA <=> Malonyl-CoA. ATP + Acetyl-CoA + HCO3- <=> ADP + Orthophosphate + Malonyl-CoA (R00742, EC 6.4.1.2). Catalysed by acetyl-CoA carboxylase, biotin carboxylase subunit: accC (PAU_03707), PAU_02227; acetyl-CoA carboxylase carboxyl transferase subunit alpha: accA (PAU_00660); acetyl-CoA carboxylase carboxyl transferase subunit beta: accD (PAU_01453); acetyl-CoA carboxylase biotin carboxyl carrier protein: accB (PAU_03706); acetyl-CoA/propionyl-CoA/long-chain acyl-CoA carboxylase, biotin carboxylase, biotin carboxyl carrier protein: PAU_00440.
2) Malonyl-CoA => Malonyl-[acyl-carrier protein]. Malonyl-CoA + Acyl-carrier protein <=> CoA + Malonyl-[acyl-carrier protein] (R01626, EC 2.3.1.39). Catalysed by [acyl-carrier-protein] S-malonyltransferase: fabD (PAU_01703).
3) From the substrate of step 1: Acetyl-CoA => Acetyl-[acyl-carrier protein]. Reaction R01624. No gene is listed for this step.
4) Acetyl-[acyl-carrier protein] + Malonyl-[acyl-carrier protein] => Acetoacetyl-[acp]. Reaction R04355 (fabB, fabF, PAU_02671), as in step 1 of module M00083.
* Alternative to steps 3-4: Acetyl-CoA + Malonyl-[acyl-carrier protein] => Acetoacetyl-[acp]. Acetyl-CoA + Malonyl-[acyl-carrier protein] <=> Acetoacetyl-[acp] + CoA + CO2 (R10707, EC 2.3.1.180). Catalysed by 3-oxoacyl-[acyl-carrier-protein] synthase III: fabH (PAU_01702), PAU_02401.

## Further reactions
* Hexadecanoic acid => Palmitoyl-CoA. ATP + Hexadecanoic acid + CoA <=> AMP + Palmitoyl-CoA + Diphosphate (R01280, EC 6.2.1.3). Catalysed by long-chain-fatty-acid---CoA ligase: fadD (PAU_01099), fadD (PAU_02433).
* Acyl-[acyl-carrier protein] + Malonyl-[acyl-carrier protein] => 3-Oxoacyl-[acyl-carrier protein]. Acyl-[acyl-carrier protein] + Malonyl-[acyl-carrier protein] <=> 3-Oxoacyl-[acyl-carrier protein] + CO2 + Acyl-carrier protein (R02768, EC 2.3.1.179, 2.3.1.41). Catalysed by 3-oxoacyl-[acyl-carrier-protein] synthase I: fabB; 3-oxoacyl-[acyl-carrier-protein] synthase II: fabF, PAU_02671.
* 3-Oxoacyl-[acyl-carrier protein] <=> (3R)-3-Hydroxyacyl-[acyl-carrier protein]. (3R)-3-Hydroxyacyl-[acyl-carrier protein] + NADP+ <=> 3-Oxoacyl-[acyl-carrier protein] + NADPH + H+ (R02767, EC 1.1.1.100). Catalysed by 3-oxoacyl-[acyl-carrier protein] reductase: fabG, PAU_02901, PAU_03776, PAU_02257.
* (3R)-3-Hydroxyacyl-[acyl-carrier protein] <=> trans-2,3-Dehydroacyl-[acyl-carrier protein]. (3R)-3-Hydroxyacyl-[acyl-carrier protein] <=> trans-2,3-Dehydroacyl-[acyl-carrier protein] + H2O (R10208, EC 4.2.1.59). Catalysed by 3-hydroxyacyl-[acyl-carrier protein] dehydratase / trans-2-decenoyl-[acyl-carrier protein] isomerase: fabA; 3-hydroxyacyl-[acyl-carrier-protein] dehydratase: fabZ.
* trans-2,3-Dehydroacyl-[acyl-carrier protein] <=> Acyl-[acyl-carrier protein]. Acyl-[acyl-carrier protein] + NAD+ <=> trans-2,3-Dehydroacyl-[acyl-carrier protein] + NADH + H+ (R01403, EC 1.3.1.9). Catalysed by enoyl-[acyl-carrier protein] reductase I: fabI.
* trans-2,3-Dehydroacyl-[acyl-carrier protein] <=> Acyl-[acyl-carrier protein]. Acyl-[acyl-carrier protein] + NADP+ <=> trans-2,3-Dehydroacyl-[acyl-carrier protein] + NADPH + H+ (R01404, EC 1.3.1.10). Catalysed by enoyl-[acyl-carrier protein] reductase I: fabI.
* Hexadecanoyl-[acp] + Malonyl-[acyl-carrier protein] => 3-Oxostearoyl-[acp]. Hexadecanoyl-[acp] + Malonyl-[acyl-carrier protein] <=> 3-Oxostearoyl-[acp] + Acyl-carrier protein + CO2 (R07762, EC 2.3.1.179, 2.3.1.41). Catalysed by 3-oxoacyl-[acyl-carrier-protein] synthase I: fabB; 3-oxoacyl-[acyl-carrier-protein] synthase II: fabF, PAU_02671.
* 3-Oxostearoyl-[acp] <=> (3R)-3-Hydroxyoctadecanoyl-[acyl-carrier protein]. 3-Oxostearoyl-[acp] + NADPH + H+ <=> (3R)-3-Hydroxyoctadecanoyl-[acyl-carrier protein] + NADP+ (R07763, EC 1.1.1.100). Catalysed by 3-oxoacyl-[acyl-carrier protein] reductase: fabG, PAU_02901, PAU_03776, PAU_02257.
* (3R)-3-Hydroxyoctadecanoyl-[acyl-carrier protein] <=> (2E)-Octadecenoyl-[acp]. (3R)-3-Hydroxyoctadecanoyl-[acyl-carrier protein] <=> (2E)-Octadecenoyl-[acp] + H2O (R07764, EC 2.3.1.-, 4.2.1.-). Catalysed by 3-hydroxyacyl-[acyl-carrier-protein] dehydratase: fabZ.
* (2E)-Octadecenoyl-[acp] <=> Octadecanoyl-[acyl-carrier protein]. (2E)-Octadecenoyl-[acp] + NADH + H+ <=> Octadecanoyl-[acyl-carrier protein] + NAD+ (R07765, EC 1.3.1.9). Catalysed by enoyl-[acyl-carrier protein] reductase I: fabI.
* trans-Dec-2-enoyl-[acp] <=> cis-Dec-3-enoyl-[acp] (R07639, EC 5.3.3.14). Catalysed by 3-hydroxyacyl-[acyl-carrier protein] dehydratase / trans-2-decenoyl-[acyl-carrier protein] isomerase: fabA.
* Long-chain fatty acid => Long-chain acyl-CoA. ATP + Long-chain fatty acid + CoA <=> AMP + Diphosphate + Long-chain acyl-CoA (R00390, EC 6.2.1.3). Catalysed by long-chain-fatty-acid---CoA ligase: fadD.

## Other genes on the map
* PAU_04155: conserved hypothetical protein [K02078]
* acpP (PAU_01705): acyl carrier protein (cytosolic activating factor) (caf) [K02078]
* PAU_02400: conserved hypothetical protein [K02078]
* PAU_00626: hypothetical protein [K02078]

## Modules complete in this genome
* beta-Oxidation, acyl-CoA synthesis (M00086)
* Fatty acid biosynthesis, initiation (M00082)
* Fatty acid biosynthesis, elongation (M00083)
